Molybdopterin biosynthesis in Alkalidesulfovibrio alkalitolerans DSM 16529

Class: Cofactor biosynthesis. Proteins placed by automatic annotation (unreviewed entries).

Member: molybdopterin synthase (EC 2.8.1.12). Genes: dsat_2587 (S7UR70)
  2 [molybdopterin-synthase sulfur-carrier protein]-C-terminal-Gly-aminoethanethioate + cyclic pyranopterin phosphate + H2O = molybdopterin + 2 [molybdopterin-synthase sulfur-carrier protein]-C-terminal Gly-Gly + 2 H(+) [RHEA:26333]
Member: molybdopterin adenylyltransferase (EC 2.7.7.75). Genes: dsat_2154 (S7UT17)
  molybdopterin + ATP + H(+) = adenylyl-molybdopterin + diphosphate [RHEA:31331]
Member: molybdopterin molybdotransferase (EC 2.10.1.1). Genes: dsat_0049 (S7TCL5), dsat_1185 (S7UFQ5)
  adenylyl-molybdopterin + molybdate = Mo-molybdopterin + AMP + H(+) [RHEA:35047]
Member: GTP 3',8-cyclase (EC 4.1.99.22). Genes: moaA (dsat_1399, S7T0T2)
  GTP + AH2 + S-adenosyl-L-methionine = (8S)-3',8-cyclo-7,8-dihydroguanosine 5'-triphosphate + 5'-deoxyadenosine + L-methionine + A + H(+) [RHEA:49576]
Member: cyclic pyranopterin monophosphate synthase (EC 4.6.1.17). Genes: moaC (dsat_2696, S7ULB4)
  (8S)-3',8-cyclo-7,8-dihydroguanosine 5'-triphosphate = cyclic pyranopterin phosphate + diphosphate [RHEA:49580]
Other members. Genes: dsat_0685 (S7UJ67)
